Urate degradation in Pseudoroseicyclus tamaricis

Class: Purine metabolism. Proteins placed by automatic annotation (unreviewed entries).

Other members. Genes: puuE (GZA08_13000, A0A6B2JK95)
